Transport, Outer Membrane Porin in Spiroplasma litorale TN 1
Subsystem of EMBL GEMs Spiroplasma litorale TN 1, a genome-scale metabolic model of Spiroplasma litorale TN 1. It holds 15 reactions.
The model file names no subsystems; reactions are grouped by the subsystem or pathway that their identifiers have in BiGG, VMH, KEGG or MetaCyc, so a group may be only a fragment of its pathway.

reaction | equation | compartment | EC | gene rule | PMID
4-aminobutyrate transport via diffusion (extracellular to periplasm) | 4-Aminobutanoate [extracellular space] ⇌ 4-Aminobutanoate [periplasm] | several | - | - | -
Iron (III) transport via diffusion (extracellular to periplasm) | Fe3+ [extracellular space] ⇌ Fe3+ [periplasm] | several | - | - | -
Glycerophoglycerol transport via diffusion (extracellular to periplasm) | Glycerophosphoglycerol [extracellular space] ⇌ Glycerophosphoglycerol [periplasm] | several | - | - | -
Glycerophosphserine transport via diffusion (extracellular to periplasm) | Glycerophosphoserine [extracellular space] ⇌ Glycerophosphoserine [periplasm] | several | - | - | -
H2O transport via diffusion (extracellular to periplasm) | H2O [extracellular space] ⇌ H2O [periplasm] | several | - | none (spontaneous) | -
H2s transport via diffusion (extracellular to periplasm) | Hydrogen sulfide [extracellular space] ⇌ Hydrogen sulfide [periplasm] | several | - | - | -
Melibiose transport via diffusion (extracellular to periplasm) | Melibiose [extracellular space] ⇌ Melibiose [periplasm] | several | - | - | -
L-methionine transport via diffusion (extracellular to periplasm) | L-Methionine [extracellular space] ⇌ L-Methionine [periplasm] | several | - | - | -
Ammonia transport via diffusion (extracellular to periplasm) | Ammonium [extracellular space] ⇌ Ammonium [periplasm] | several | - | none (spontaneous) | -
Ornithine transport via diffusion (extracellular to periplasm) | Ornithine [extracellular space] ⇌ Ornithine [periplasm] | several | - | - | -
L-phenylalanine transport via diffusion (extracellular to periplasm) | L-Phenylalanine [extracellular space] ⇌ L-Phenylalanine [periplasm] | several | - | - | -
L-Prolinylglycine transport via diffusion (extracellular to periplasm) | L-Prolinylglycine [extracellular space] ⇌ L-Prolinylglycine [periplasm] | several | - | - | -
Putrescine transport via diffusion (extracellular to periplasm) | Putrescine [extracellular space] ⇌ Putrescine [periplasm] | several | - | - | -
Ribose 5-phosphate transport via diffusion (extracellular to periplasm) | Alpha-D-Ribose 5-phosphate [extracellular space] ⇌ Alpha-D-Ribose 5-phosphate [periplasm] | several | - | - | -
Sucrose transport transport via diffusion (extracellular to periplasm) | Sucrose [extracellular space] ⇌ Sucrose [periplasm] | several | - | - | -